Organism: Mus musculus (translated from human by orthology)
Evidence: text mining, prediction, high-throughput screens or automatic expansion of pathway diagrams; not curated as such by hand

Text-mined or predicted regulation:
1. Transcription factors without a cited paper, each regulates transcription of [this gene product]: Cebpa, Ctcf, E2f4, Egr1, Ets1, Foxa1, Gata2, Gata3, Hnf4a, Stat1, Tfap2c [PAZAR, DoRothEA confidence D]; E2f1 [JASPAR, ReMap, DoRothEA confidence C]; Elk1 [HOCOMOCO, ReMap, DoRothEA confidence C]; Foxj2, Sox9 [ReMap, DoRothEA confidence D]; Foxp2 [ARACNe-GTEx, ReMap, DoRothEA confidence C]

Target: Klhl23
Identifier: Q6GQU2
Protein name: Kelch-like protein 23